Organism: Paralteromonas sediminis. Proteins placed by automatic annotation (unreviewed entries).

Sub-pathway: prephenate from chorismate
Step 1 of 1: chorismate mutase (EC 5.4.99.5); prephenate dehydratase (EC 4.2.1.51). Genes: pheA (DRW07_03800, A0A3N5Y4M7)
  chorismate = prephenate [RHEA:13897]
  prephenate + H(+) = 3-phenylpyruvate + CO2 + H2O [RHEA:21648]

Not placed at a step:
Other members. Genes: DRW07_03790 (A0A3N5ZE35)

Pathway: prephenate biosynthesis (metabolic intermediate biosynthesis) in Paralteromonas sediminis.
